Pathway: Monobactam biosynthesis - Brachyspira hampsonii
KEGG pathway bhp00261
Organism: Brachyspira hampsonii (Prokaryotes > Bacteria > Spirochaetota > Brachyspira)
Genes are placed on KEGG's reference pathway by orthology. The organism may not use every step.
Class: Metabolism > Biosynthesis of other secondary metabolites

Monobactams are beta-lactam antibiotics containing a monocyclic beta-lactam nucleus, which is structurally different from penicillin and cephalosporin core structures with another fused ring. This diagram shows biosynthesis of nocardicin A, a naturally occurring monobactam, via the pentapeptide formed by condensation of L-4-hydroxyphenylglycine (L-pHPG), L-arginine and L-serine. Other naturally occurring monobactams are also shown but the biosynthetic pathway is not yet fully characterized. Sulfazecin and other 3-aminomonobactamic acid derivatives are derived from serine or threonine, and tabtoxinine-beta-lactam is a phytotoxin. Aztreonam, a synthetic monobactam originally isolated as SQ 26,180 from Chromobacterium violaceum, is the first clinically used monobactam.

## Reactions
- L-Aspartate => 4-Phospho-L-aspartate. ATP + L-Aspartate <=> ADP + 4-Phospho-L-aspartate (R00480, EC 2.7.2.4). Catalysed by aspartate kinase: BHAMNSH16_06810.
- Pyruvate + L-Aspartate 4-semialdehyde => (2S,4S)-4-Hydroxy-2,3,4,5-tetrahydrodipicolinate. L-Aspartate 4-semialdehyde + Pyruvate <=> (2S,4S)-4-Hydroxy-2,3,4,5-tetrahydrodipicolinate + H2O (R10147, EC 4.3.3.7). Catalysed by 4-hydroxy-tetrahydrodipicolinate synthase: BHAMNSH16_09675.
- (2S,4S)-4-Hydroxy-2,3,4,5-tetrahydrodipicolinate => 2,3,4,5-Tetrahydrodipicolinate. 2,3,4,5-Tetrahydrodipicolinate + NAD+ + H2O <=> (2S,4S)-4-Hydroxy-2,3,4,5-tetrahydrodipicolinate + NADH + H+ (R04198, EC 1.17.1.8). Catalysed by 4-hydroxy-tetrahydrodipicolinate reductase: BHAMNSH16_09680.
- (2S,4S)-4-Hydroxy-2,3,4,5-tetrahydrodipicolinate => 2,3,4,5-Tetrahydrodipicolinate. 2,3,4,5-Tetrahydrodipicolinate + NADP+ + H2O <=> (2S,4S)-4-Hydroxy-2,3,4,5-tetrahydrodipicolinate + NADPH + H+ (R04199, EC 1.17.1.8). Catalysed by 4-hydroxy-tetrahydrodipicolinate reductase: BHAMNSH16_09680.
- (S)-4-Hydroxymandelate => 4-Hydroxyphenylglyoxylate. (S)-4-Hydroxymandelate + Oxygen <=> 4-Hydroxyphenylglyoxylate + Hydrogen peroxide (R06633, EC 1.1.3.46). Catalysed by 4-hydroxymandelate oxidase: BHAMNSH16_10970.

## Other genes on the map
- BHAMNSH16_06510: aspartate-semialdehyde dehydrogenase [K00133; EC 1.2.1.11]
